L-threonine degradation via propanoate pathway in Halobacillus alkaliphilus

Class: Amino-acid degradation. Proteins placed by automatic annotation (unreviewed entries).

Sub-pathway: propanoate from L-threonine
Step 1 of 4: threonine ammonia-lyase (EC 4.3.1.19). Genes: SAMN05216353_14624 (A0A1I2S454)
  L-threonine = 2-oxobutanoate + NH4(+) [RHEA:22108]
